D-alanine biosynthesis in Mycobacterium paraseoulense

Class: Amino-acid biosynthesis. Proteins placed by automatic annotation (unreviewed entries).

Sub-pathway: D-alanine from L-alanine
Step 1 of 1: alanine racemase (EC 5.1.1.1). Genes: BST39_25015 (A0A1X0I4P4)
  L-alanine = D-alanine [RHEA:20249]
